Organism: Gloeomargarita lithophora Alchichica-D10. Proteins placed by automatic annotation (unreviewed entries).

Sub-pathway: AMP from ADP
Step 1 of 1: adenylate kinase (EC 2.7.4.3). Genes: adk (GlitD10_2087, A0A1J0AEN7)
  AMP + ATP = 2 ADP [RHEA:12973]

Sub-pathway: AMP from adenine
Step 1 of 1: adenine phosphoribosyltransferase (EC 2.4.2.7). Genes: apt (GlitD10_1073, A0A1J0ABW5)
  AMP + diphosphate = 5-phospho-alpha-D-ribose 1-diphosphate + adenine [RHEA:16609]

Pathway: AMP biosynthesis via salvage pathway (purine metabolism) in Gloeomargarita lithophora Alchichica-D10.
